GMP biosynthesis in Marinomonas profundimaris

Class: Purine metabolism. Proteins placed by automatic annotation (unreviewed entries).

Sub-pathway: GMP from XMP (L-Gln route)
Step 1 of 1: GMP synthase (glutamine-hydrolyzing) (EC 6.3.5.2). Genes: guaA (D104_09770, W1RTC0)
  XMP + L-glutamine + ATP + H2O = GMP + L-glutamate + AMP + diphosphate + 2 H(+) [RHEA:11680]
